MapMan bin: Cell cycle organisation > cytokinesis > preprophase microtubule organization > TON1-TRM-PP2A (TTP) preprophase band formation complex > catalytic component PP2A-phosphatase
Species: Eucalyptus grandis
Database: MapMan bin assignment (PLAZA 5.0)
Identifier: 13.4.1.2.3
Parent bin: Cell cycle organisation > cytokinesis > preprophase microtubule organization > TON1-TRM-PP2A (TTP) preprophase band formation complex

Genes assigned to this bin (5):
- LOC104433787 (serine/threonine-protein phosphatase PP2A-2 catalytic subunit)
- LOC104433580 (serine/threonine-protein phosphatase PP2A catalytic subunit)
- LOC104422309 (serine/threonine-protein phosphatase PP2A-2 catalytic subunit)
- LOC104432941 (serine/threonine-protein phosphatase PP2A catalytic subunit)
- LOC104425519 (serine/threonine-protein phosphatase PP2A-4 catalytic subunit)
